Protein homeostasis > proteolysis > serine-type peptidase activities > chloroplast Clp-type protease complex > adaptor component ClpF
Tarenaya hassleriana, MapMan bin assignment (PLAZA 5.0)

Identifier: 19.4.2.9.7
Parent bin: Protein homeostasis > proteolysis > serine-type peptidase activities > chloroplast Clp-type protease complex

Genes assigned to this bin (1):
- THA.LOC104805183
